# Photosynthesis > photophosphorylation > photosystem II > PS-II complex > reaction center complex > cytochrome b559 heterodimer > component beta/PsbF

Organism: Solanum lycopersicum
Source: MapMan bin assignment (PLAZA 5.0)

Genes assigned to this bin (3):
- Solyc00g500068.1
- Solyc00g500021.1
- Solyc10g045230.1

Identifier: 1.1.1.2.1.5.2
Parent bin: Photosynthesis > photophosphorylation > photosystem II > PS-II complex > reaction center complex > cytochrome b559 heterodimer
